A KEGG organism pathway
Organism: Paenibacillus donghaensis (Prokaryotes > Bacteria > Bacilli > Paenibacillus)
The steps and any description are KEGG's general ones. This genome's genes are matched to them by orthology.

[Interactions and regulation (reference wiring, genes placed by orthology)]
* B9T62_03865 [MMAB] activates Cob(II)alamin by binding.

[Genes]
* B9T62_03865: ATP:cob(I)alamin adenosyltransferase [K00798; EC 2.5.1.17]
* metH (B9T62_14600): methionine synthase [K00548; EC 2.1.1.13]

The pathway described above: Cobalamin transport and metabolism - Paenibacillus donghaensis
KEGG pathway pdh04980
Class: Organismal Systems > Digestive system
